Nucleotide Salvage Pathway in Millionella massiliensis Marseille P3215
Subsystem of EMBL GEMs Millionella massiliensis Marseille P3215, a genome-scale metabolic model of Millionella massiliensis Marseille P3215. It holds 84 reactions and 35 genes.
The model file names no subsystems; reactions are grouped by the subsystem or pathway that their identifiers have in BiGG, VMH, KEGG or MetaCyc, so a group may be only a fragment of its pathway.

- AMP + ATP <-> 2 ADP in the cytosol. Adenylate kinase (EC 2.7.4.3), encoded by WP_071135210.1.
- AMP + GTP <-> ADP + GDP in the cytosol. Adentylate kinase (GTP) (EC 2.7.4.4), encoded by WP_071133934.1 or WP_071135210.1.
- 2 ATP + H+ -> P1,P4-Bis(5'-adenosyl) tetraphosphate + Diphosphate in the cytosol. Ap4A synthetase (EC 2.7.7), encoded by WP_071134287.1.
- P1,P4-Bis(5'-adenosyl) tetraphosphate + H2O -> 2 ADP + 2 H+ in the cytosol. Ap4A hydrolase (EC 3.6.1.41), encoded by WP_071134091.1.
- ATP + H+ + H2O -> ITP + Ammonium in the cytosol. ATP amine hydrolysis (spontaneous) (EC 3.5.4.18), spontaneous (no gene).
- AMP + ITP <-> ADP + IDP in the cytosol. Adentylate kinase (ITP), encoded by WP_071135210.1.
- H2O + ITP -> H+ + IDP + Phosphate in the cytosol. Nucleoside-triphosphatase (ITP) (EC 3.6.1.5), encoded by WP_083377686.1.
- H2O + ITP -> H+ + IMP + Diphosphate in the cytosol. Nucleoside triphosphate pyrophosphorylase (itp) (EC 3.6.1.8), encoded by WP_071134190.1 or WP_071134731.1.
- H2O + IMP -> Inosine + Phosphate in the cytosol. 5'-nucleotidase (IMP) (EC 3.1.3.5), encoded by WP_071133646.1.
- Inosine + Phosphate <-> Hypoxanthine + Alpha-D-Ribose 1-phosphate in the cytosol. Purine-nucleoside phosphorylase (Inosine) (EC 2.4.2.15), encoded by WP_083377631.1.
- Hypoxanthine + 5-Phospho-alpha-D-ribose 1-diphosphate -> IMP + Diphosphate in the cytosol. Hypoxanthine phosphoribosyltransferase (Hypoxanthine) (EC 2.4.2.8), encoded by WP_083377530.1.
- Deoxyinosine + Phosphate <-> 2-Deoxy-D-ribose 1-phosphate + Hypoxanthine in the cytosol. Purine-nucleoside phosphorylase (Deoxyinosine) (EC 2.4.2.4), encoded by WP_083377631.1.
- Deoxyuridine + Phosphate <-> 2-Deoxy-D-ribose 1-phosphate + Uracil in the cytosol. Deoxyuridine phosphorylase (EC 2.4.2.4), no gene assigned.
- Deoxyadenosine + Phosphate <-> 2-Deoxy-D-ribose 1-phosphate + Adenine in the cytosol. Purine-nucleoside phosphorylase (Deoxyadenosine) (EC 2.4.2.1), encoded by WP_083377631.1.
- Deoxyguanosine + Phosphate <-> 2-Deoxy-D-ribose 1-phosphate + Guanine in the cytosol. Purine-nucleoside phosphorylase (Deoxyguanosine) (EC 2.4.2.4), encoded by WP_083377631.1.
- Phosphate + Thymidine <-> 2-Deoxy-D-ribose 1-phosphate + Thymine in the cytosol. Thymidine phosphorylase (EC 2.4.2.4), no gene assigned.
- Guanine + H+ + H2O -> Ammonium + Xanthine in the cytosol. Guanine deaminase (EC 3.5.4.3), encoded by WP_071134640.1.
- Phosphate + Xanthosine <-> Alpha-D-Ribose 1-phosphate + Xanthine in the cytosol. Purine-nucleoside phosphorylase (Xanthosine) (EC 2.4.2.1), encoded by WP_083377631.1.
- Adenosine + Phosphate <-> Adenine + Alpha-D-Ribose 1-phosphate in the cytosol. Purine-nucleoside phosphorylase (Adenosine) (EC 2.4.2.1), encoded by WP_083377631.1.
- Guanosine + Phosphate <-> Guanine + Alpha-D-Ribose 1-phosphate in the cytosol. Purine-nucleoside phosphorylase (Guanosine) (EC 2.4.2.15), encoded by WP_083377631.1.
- Phosphate + Uridine <-> Alpha-D-Ribose 1-phosphate + Uracil in the cytosol. Pyrimidine-nucleoside phosphorylase (uracil) (EC 2.4.2.3), encoded by WP_071134173.1.
- 5-Phospho-alpha-D-ribose 1-diphosphate + Uracil -> Diphosphate + UMP in the cytosol. Uracil phosphoribosyltransferase (EC 2.4.2.9), encoded by WP_071135026.1.
- H2O + UMP -> Phosphate + Uridine in the cytosol. 5'-nucleotidase (UMP) (EC 3.1.3.5), encoded by WP_071133646.1 or WP_071134344.1 or WP_083377553.1.
- ATP + Uridine -> ADP + H+ + UMP in the cytosol. Uridine kinase  ATPUridine (EC 2.7.1.48), encoded by WP_071134152.1.
- ATP + UMP <-> ADP + UDP in the cytosol. UMP kinase (EC 2.7.4.4), encoded by WP_071134572.1 or WP_071135036.1.
- GTP + Uridine -> GDP + H+ + UMP in the cytosol. Uridine kinase (GTP:Uridine) (EC 2.7.1.48), encoded by WP_071134152.1.
- Cytosine + H+ + H2O -> Ammonium + Uracil in the cytosol. Cytosine deaminase (EC 3.5.4.1), encoded by WP_071134741.1.
- ATP + CMP <-> ADP + CDP in the cytosol. Cytidylate kinase (CMP) (EC 2.7.4.25), encoded by WP_071135036.1.
- ATP + CDP <-> ADP + CTP in the cytosol. Nucleoside-diphosphate kinase (ATP:CDP) (EC 2.7.4.6), encoded by WP_071134179.1.
- CTP + H2O -> CDP + H+ + Phosphate in the cytosol. Nucleoside-triphosphatase (CTP) (EC 3.6.1.5), encoded by WP_083377686.1.
- CDP + Reduced thioredoxin -> DCDP + H2O + Oxidized thioredoxin in the cytosol. Ribonucleoside-diphosphate reductase (CDP) (EC 1.17.4.1), encoded by WP_071134540.1 or WP_071134761.1 or WP_071135555.1.
- ATP + DCMP <-> ADP + DCDP in the cytosol. Cytidylate kinase (dCMP) (EC 2.7.4.25), encoded by WP_071135036.1.
- ATP + DCDP <-> ADP + DCTP in the cytosol. Nucleoside-diphosphate kinase (ATP:dCDP) (EC 2.7.4.6), encoded by WP_071134179.1.
- DCTP + H2O -> DCMP + H+ + Diphosphate in the cytosol. Nucleoside triphosphate pyrophosphorylase (dctp) (EC 3.6.1.65), encoded by WP_071134190.1.
- DCMP + H2O -> Deoxycytidine + Phosphate in the cytosol. 5'-nucleotidase (dCMP) (EC 3.1.3.89), encoded by WP_071133646.1 or WP_083377553.1.
- Deoxycytidine + H+ + H2O -> Deoxyuridine + Ammonium in the cytosol. Deoxycytidine deaminase (EC 3.5.4.5), encoded by WP_071133922.1.
- CTP + H2O -> CMP + H+ + Diphosphate in the cytosol. Nucleoside triphosphate pyrophosphorylase (ctp) (EC 3.6.1.8), encoded by WP_071134190.1.
- CTP + Reduced thioredoxin -> DCTP + H2O + Oxidized thioredoxin in the cytosol. Ribonucleoside triphosphate reductase  CTP (EC 1.17.4.2), encoded by WP_071134666.1 or WP_071135587.1.
- 2 GTP -> 2 Diphosphate + Cyclic diguanosine monophosphate in the cytosol. Diguanylate cyclase, encoded by WP_071133586.1 or WP_071135307.1.
- GTP + 2 H2O -> GMP + 2 H+ + 2 Phosphate in the cytosol. GTP diphosphohydrolase (EC 3.6.1.5), encoded by WP_071134279.1.
- ATP + GMP <-> ADP + GDP in the cytosol. Guanylate kinase (GMP:ATP) (EC 2.7.4.8), encoded by WP_071133934.1.
- GMP + H2O -> Guanosine + Phosphate in the cytosol. 5'-nucleotidase (GMP) (EC 3.1.3.5), encoded by WP_071133646.1 or WP_083377553.1.
- GTP + H+ + H2O -> Ammonium + XTP in the cytosol. GTP amine hydrolysis (spontaneous), spontaneous (no gene).
- H2O + XTP -> H+ + Diphosphate + Xanthosine 5'-phosphate in the cytosol. Nucleoside triphosphate pyrophosphorylase (xtp) (EC 3.6.1.66), encoded by WP_071134731.1.
- H2O + 5-Phosphoguanylyl(3->5)guanosine -> 2 GMP + H+ in the cytosol. Linear diguanylate phosphodiesterase, no gene assigned.
- ATP + GDP <-> ADP + GTP in the cytosol. Nucleoside-diphosphate kinase (ATP:GDP) (EC 2.7.4.6), encoded by WP_071134179.1.
- ATP + UDP <-> ADP + UTP in the cytosol. Nucleoside-diphosphate kinase (ATP:UDP) (EC 2.7.4.6), encoded by WP_071134179.1.
- H2O + UTP -> H+ + Diphosphate + UMP in the cytosol. Nucleoside triphosphate pyrophosphorylase (utp) (EC 3.6.1.8), encoded by WP_071134190.1.
- Reduced thioredoxin + UTP -> DUTP + H2O + Oxidized thioredoxin in the cytosol. Ribonucleoside triphosphate reductase  UTP (EC 1.17.4.2), encoded by WP_071134666.1 or WP_071135587.1.
- DUTP + H2O -> DUMP + H+ + Diphosphate in the cytosol. DUTP diphosphatase (EC 3.6.1.23), encoded by WP_071134800.1.
- DUMP + H2O -> Deoxyuridine + Phosphate in the cytosol. 5'-nucleotidase (dUMP) (EC 3.1.3.89), encoded by WP_071133646.1 or WP_071134344.1 or WP_083377553.1.
- DUMP + 5,10-Methylenetetrahydrofolate -> 7,8-Dihydrofolate + DTMP in the cytosol. Thymidylate synthase (EC 2.1.1.45), encoded by WP_071134827.1.
- ATP + DTMP <-> ADP + DTDP in the cytosol. DTMP kinase (EC 2.7.4.9), encoded by WP_071134123.1.
- ATP + DTDP <-> ADP + DTTP in the cytosol. Nucleoside-diphosphate kinase (ATP:dTDP) (EC 2.7.4.6), encoded by WP_071134179.1.
- DTTP + H2O -> DTMP + H+ + Diphosphate in the cytosol. Nucleoside triphosphate pyrophosphorylase (dttp) (EC 3.6.1.19), encoded by WP_071134190.1.
- DTMP + H2O -> Phosphate + Thymidine in the cytosol. 5'-nucleotidase (dTMP) (EC 3.1.3.89), encoded by WP_071133646.1 or WP_071134344.1 or WP_083377553.1.
- ATP + DUMP <-> ADP + DUDP in the cytosol. Uridylate kinase (dUMP) (EC 2.7.4.9), encoded by WP_071134572.1 or WP_071135036.1.
- ATP + DUDP <-> ADP + DUTP in the cytosol. Nucleoside-diphosphate kinase (ATP:dUDP) (EC 2.7.4.6), encoded by WP_071134179.1.
- ATP + H+ + Nicotinate D-ribonucleotide <-> Deamino-NAD+ + Diphosphate in the cytosol. Nicotinate-nucleotide adenylyltransferase (EC 2.7.7.18), encoded by WP_083377528.1.
- CMP + H2O -> Cytidine + Phosphate in the cytosol. 5'-nucleotidase (CMP) (EC 3.1.3.91), encoded by WP_071133646.1 or WP_083377553.1.
- Cytidine + H+ + H2O -> Ammonium + Uridine in the cytosol. Cytidine deaminase (EC 3.5.4.5), encoded by WP_071133922.1.
- Cytidine + GTP -> CMP + GDP + H+ in the cytosol. Cytidine kinase (GTP) (EC 2.7.1.48), encoded by WP_071134152.1.
- AMP + H2O -> Adenosine + Phosphate in the cytosol. 5'-nucleotidase (AMP) (EC 3.1.3.5), encoded by WP_071133646.1 or WP_083377553.1.
- Adenosine + ATP -> ADP + AMP + H+ in the cytosol. Adenosine kinase (EC 2.7.1.74), encoded by WP_071134448.1 or WP_071135210.1.
- GTP + H2O -> GDP + H+ + Phosphate in the cytosol. Nucleoside-triphosphatase (GTP) (EC 3.6.5.6), encoded by WP_083377686.1.
- GTP + H2O -> GMP + H+ + Diphosphate in the cytosol. Nucleoside triphosphate pyrophosphorylase (gtp) (EC 3.6.1.8), encoded by WP_071134190.1.
- ATP + H2O -> AMP + H+ + Diphosphate in the cytosol. Nucleoside triphosphate pyrophosphorylase (atp) (EC 3.6.1.8), encoded by WP_071134190.1.
- ADP + Reduced thioredoxin -> DADP + H2O + Oxidized thioredoxin in the cytosol. Ribonucleoside-diphosphate reductase (ADP) (EC 1.17.4.1), encoded by WP_071134540.1 or WP_071134761.1 or WP_071135555.1.
- ATP + DAMP <-> ADP + DADP in the cytosol. Deoxyadenylate kinase (EC 2.7.4.3), encoded by WP_071135210.1 or WP_071135446.1.
- ATP + DADP <-> ADP + DATP in the cytosol. Nucleoside-diphosphate kinase (ATP:dADP) (EC 2.7.4.6), encoded by WP_071134179.1.
- DATP + H+ + H2O -> DITP + Ammonium in the cytosol. DATP amine hydrolysis (spontaneous), spontaneous (no gene).
- DITP + H2O -> DIMP + H+ + Diphosphate in the cytosol. Nucleoside triphosphate pyrophosphorylase (ditp) (EC 3.6.1.66), encoded by WP_071134190.1 or WP_071134731.1.
- DIMP + H2O -> Deoxyinosine + Phosphate in the cytosol. 5'-nucleotidase (dIMP), no gene assigned.
- DATP + H2O -> DAMP + H+ + Diphosphate in the cytosol. Nucleoside triphosphate pyrophosphorylase (datp) (EC 3.6.1.19), encoded by WP_071134190.1.
- DAMP + H2O -> Deoxyadenosine + Phosphate in the cytosol. 5'-nucleotidase (dAMP) (EC 3.1.3.89), encoded by WP_071133646.1 or WP_083377553.1.
- GDP + Reduced thioredoxin -> DGDP + H2O + Oxidized thioredoxin in the cytosol. Ribonucleoside-diphosphate reductase (GDP) (EC 1.17.4.1), encoded by WP_071134540.1 or WP_071134761.1 or WP_071135555.1.
- ATP + DGMP <-> ADP + DGDP in the cytosol. Deoxyguanylate kinase (dGMP:ATP) (EC 2.7.4.8), encoded by WP_071133934.1.
- ATP + DGDP <-> ADP + DGTP in the cytosol. Nucleoside-diphosphate kinase (ATP:dGDP) (EC 2.7.4.6), encoded by WP_071134179.1.
- DGTP + H2O -> DGMP + H+ + Diphosphate in the cytosol. Nucleoside triphosphate pyrophosphorylase (dgtp) (EC 3.6.1.19), encoded by WP_071134190.1.
- DGMP + H2O -> Deoxyguanosine + Phosphate in the cytosol. 5'-nucleotidase (dGMP) (EC 3.1.3.89), encoded by WP_071133646.1 or WP_083377553.1.
- Reduced thioredoxin + UDP -> DUDP + H2O + Oxidized thioredoxin in the cytosol. Ribonucleoside-diphosphate reductase (UDP) (EC 1.17.4.1), encoded by WP_071134540.1 or WP_071134761.1 or WP_071135555.1.
- ATP + Reduced thioredoxin -> DATP + H2O + Oxidized thioredoxin in the cytosol. Ribonucleoside triphosphate reductase  ATP (EC 1.17.4.2), encoded by WP_071134666.1 or WP_071135587.1.
- GTP + Reduced thioredoxin -> DGTP + H2O + Oxidized thioredoxin in the cytosol. Ribonucleoside triphosphate reductase  GTP (EC 1.17.4.2), encoded by WP_071134666.1 or WP_071135587.1.
- H2O + Xanthosine -> D-Ribose + Xanthine in the cytosol. Xanthosine hydrolase (EC 3.2.2.1), no gene assigned.